L-serine biosynthesis in Jeotgalibacillus alimentarius

Class: Amino-acid biosynthesis. Proteins placed by automatic annotation (unreviewed entries).

Sub-pathway: L-serine from 3-phospho-D-glycerate
Step 1 of 3: phosphoglycerate dehydrogenase (EC 1.1.1.95); 2-oxoglutarate reductase (EC 1.1.1.399). Genes: KP77_28810 (A0A0C2R316)
  (2R)-3-phosphoglycerate + NAD(+) = 3-phosphooxypyruvate + NADH + H(+) [RHEA:12641]
  (R)-2-hydroxyglutarate + NAD(+) = 2-oxoglutarate + NADH + H(+) [RHEA:49612]
Step 2 of 3: phosphoserine transaminase (EC 2.6.1.52). Genes: serC (KP77_28820, A0A0C2VJJ1)
  O-phospho-L-serine + 2-oxoglutarate = 3-phosphooxypyruvate + L-glutamate [RHEA:14329]
  4-(phosphooxy)-L-threonine + 2-oxoglutarate = (R)-3-hydroxy-2-oxo-4-phosphooxybutanoate + L-glutamate [RHEA:16573]
